Organism: Corynebacterium callunae DSM 20147. Proteins placed by automatic annotation (unreviewed entries).

Sub-pathway: (S)-tetrahydrodipicolinate from L-aspartate
Step 1 of 4: aspartate kinase (EC 2.7.2.4). Genes: H924_01105 (M1URM0)
  L-aspartate + ATP = 4-phospho-L-aspartate + ADP [RHEA:23776]
Step 2 of 4: aspartate-semialdehyde dehydrogenase (EC 1.2.1.11). Genes: asd (H924_01110, M1UX22)
  L-aspartate 4-semialdehyde + phosphate + NADP(+) = 4-phospho-L-aspartate + NADPH + H(+) [RHEA:24284]
Step 3 of 4: 4-hydroxy-tetrahydrodipicolinate synthase (EC 4.3.3.7). Genes: dapA (H924_08275, M1UUT1)
  L-aspartate 4-semialdehyde + pyruvate = (2S,4S)-4-hydroxy-2,3,4,5-tetrahydrodipicolinate + H2O + H(+) [RHEA:34171]
Step 4 of 4: 4-hydroxy-tetrahydrodipicolinate reductase (EC 1.17.1.8). Genes: dapB (H924_08285, M1ULV2)
  (S)-2,3,4,5-tetrahydrodipicolinate + NAD(+) + H2O = (2S,4S)-4-hydroxy-2,3,4,5-tetrahydrodipicolinate + NADH + H(+) [RHEA:35323]
  (S)-2,3,4,5-tetrahydrodipicolinate + NADP(+) + H2O = (2S,4S)-4-hydroxy-2,3,4,5-tetrahydrodipicolinate + NADPH + H(+) [RHEA:35331]

Sub-pathway: LL-2,6-diaminopimelate from (S)-tetrahydrodipicolinate (succinylase route)
Step 1 of 3: 2,3,4,5-tetrahydropyridine-2,6-dicarboxylate N-succinyltransferase (EC 2.3.1.117). Genes: dapD (H924_05210, M1UYE5)
  (S)-2,3,4,5-tetrahydrodipicolinate + succinyl-CoA + H2O = (S)-2-succinylamino-6-oxoheptanedioate + CoA [RHEA:17325]

Sub-pathway: DL-2,6-diaminopimelate from LL-2,6-diaminopimelate
Step 1 of 1: diaminopimelate epimerase (EC 5.1.1.7). Genes: dapF (H924_08150, M1UUR4)
  (2S,6S)-2,6-diaminopimelate = meso-2,6-diaminopimelate [RHEA:15393]

Sub-pathway: L-lysine from DL-2,6-diaminopimelate
Step 1 of 1: diaminopimelate decarboxylase (EC 4.1.1.20). Genes: lysA (H924_05525, M1UKQ7)
  meso-2,6-diaminopimelate + H(+) = L-lysine + CO2 [RHEA:15101]

Pathway: L-lysine biosynthesis via DAP pathway (amino-acid biosynthesis) in Corynebacterium callunae DSM 20147.
